Pathway: Cyanoamino acid metabolism - Simonsiella muelleri
KEGG pathway smur00460
Organism: Simonsiella muelleri (Prokaryotes > Bacteria > Betaproteobacteria > Simonsiella)
Projected from a reference pathway through KEGG orthologs, so not all of it need apply to this organism.
Class: Metabolism > Metabolism of other amino acids

## Reactions
* L-Asparagine => L-Aspartate. L-Asparagine + H2O <=> L-Aspartate + Ammonia (R00485, EC 3.5.1.1). Catalysed by L-asparaginase: BWP33_06545.
* Glycine <=> L-Serine. 5,10-Methylenetetrahydrofolate + Glycine + H2O <=> Tetrahydrofolate + L-Serine (R00945, EC 2.1.2.1). Catalysed by glycine hydroxymethyltransferase: glyA (BWP33_02975).
